Synthesis of PC

Organism: Schizosaccharomyces pombe
Source: Reactome R-SPO-1483191; GO: phosphatidylcholine biosynthetic process (GO:0006656)

Inferred computationally, by protein orthology, from the curated human pathway; names of forms and residue numbers follow that pathway's proteins.

Part of: Glycerophospholipid biosynthesis

Evidence (PubMed): 12216837, 12221122

Steps, following the curated links (steps without a link are placed after those that make their inputs):

1. Cho is phosphorylated to PCho by CHK dimer
Reaction: Cho + ATP → PCho + ADP
Takes place in: cytosol
Enzyme or catalyst: CHK dimer, choline kinase activity (EC 2.7.1.32)
Where:
  Cho = choline
  PCho = phosphocholines
  CHK dimer = any of CHKA:CHKA, CHKB:CHKB, CHKA:CHKB
  CHKA:CHKA = complex of 2 CHKA (SPAC13G7.12c)
  CHKB:CHKB = complex of 2 CHKB (SPAC13G7.12c)
  CHKA:CHKB = complex of CHKB (SPAC13G7.12c), CHKA (SPAC13G7.12c)
Evidence (PubMed): 17007874, 19915674
Follows, from another pathway: PC is hydrolyzed to PA and choline by PLD1/2 (in Synthesis of PA)
Leads to: step 2

2. PCho and CTP are condensed to CDP-Cho by PCYT1 dimer
Reaction: PCho + CTP → PPi + CDP-Cho
Takes place in: cytosol
Enzyme or catalyst: PCYT1 dimer [endoplasmic reticulum membrane], choline-phosphate cytidylyltransferase activity (EC 2.7.7.15)
Where:
  CDP-Cho = CDP-choline
  PCYT1 dimer = any of PCYT1A dimer, PCYT1B dimer
  PCYT1A dimer = complex of 2 PCYT1A (SPCC1827.02c)
  PCYT1B dimer = complex of 2 PCYT1B (SPCC1827.02c)
Evidence (PubMed): 9593753
Leads to: step 5, step 3

3. CDP-Cho and DAG are converted to PC by CHPT1 at the Golgi membrane
Reaction: DAG [Golgi membrane] + CDP-Cho [cytosol] → CMP [cytosol] + PC [Golgi membrane]
Enzyme or catalyst: CHPT1:Mg2+/Mn2+ [Golgi membrane], diacylglycerol cholinephosphotransferase activity (EC 2.7.8.2)
Where:
  DAG = 1,2-diacyl-sn-glycerol
  CMP = cytidine 5'-monophosphate(2-)
  PC = 1,2-diacyl-sn-glycero-3-phosphocholine
  CHPT1:Mg2+/Mn2+ = complex of Mg2+/Mn2+, CHPT1 (SPAC22A12.10)
  Mg2+/Mn2+ = any of Mg2+, Mn2+
Evidence (PubMed): 10191259, 10893425, 12216837, 12221122

4. PA is dephosphorylated to DAG by LPIN
Reaction: H2O [cytosol] + PA [endoplasmic reticulum membrane] → Pi [cytosol] + DAG [endoplasmic reticulum membrane]
Enzyme or catalyst: LPIN [endoplasmic reticulum membrane], phosphatidate phosphatase activity (EC 3.1.3.4)
Where:
  PA = phosphatidate(2-)
  LPIN = any of LPIN1:Mg2+, LPIN2:Mg2+, LPIN3:Mg2+
  LPIN1:Mg2+ = complex of Mg2+, ned1(1-890)
  LPIN2:Mg2+ = complex of ned1(1-896), Mg2+
  LPIN3:Mg2+ = complex of Mg2+, ned1(1-851)
Evidence (PubMed): 18694939, 17158099
Follows, from another pathway: 1-acyl LPA is acylated to PA by AGPAT (LPAAT) (in Synthesis of PA); PC is hydrolyzed to PA and choline by PLD1/2 (in Synthesis of PA)
Leads to: step 5
Leads on, in another pathway, to: CDP-ETA and DAG are converted to PE by CEPT1/EPT1 (in Synthesis of PE)

5. CDP-Cho and DAG are converted to PC by CEPT1 at the ER membrane
Reaction: DAG [endoplasmic reticulum membrane] + CDP-Cho [cytosol] → PC [endoplasmic reticulum membrane] + CMP [cytosol]
Enzyme or catalyst: CEPT1:Mg2+/Mn2+ [endoplasmic reticulum membrane], diacylglycerol cholinephosphotransferase activity (EC 2.7.8.2)
Where:
  CEPT1:Mg2+/Mn2+ = complex of Mg2+/Mn2+, CEPT1 (SPAC22A12.10)
Evidence (PubMed): 10191259, 10893425, 12216837, 12221122
Leads on, in another pathway, to: PC is hydrolyzed to 1-acyl LPC by PLA2[5] (in Acyl chain remodelling of PC); PC is hydrolyzed to PA and choline by PLD1/2 (in Synthesis of PA); PC is hydrolysed to 2-acyl LPC by PLA2[7] (in Acyl chain remodelling of PC); PC is hydrolyzed to 2-acyl LPC by PLA2G4C (in Acyl chain remodelling of PC); PC is hydrolyzed to 1-acyl LPC by PLA2[6] (in Acyl chain remodelling of PC)

6. PE is methylated to PC by PEMT
Reaction: PE [endoplasmic reticulum membrane] + 3 SAM [cytosol] → PC [endoplasmic reticulum membrane] + 3 SAH [cytosol]
Enzyme or catalyst: PEMT (cho1) [endoplasmic reticulum membrane], phosphatidylethanolamine N-methyltransferase activity (EC 2.1.1.17)
Where:
  PE = phosphatidylethanolamine zwitterion
  SAM = S-adenosyl-L-methionine zwitterion
  SAH = S-adenosyl-L-homocysteine zwitterion
Evidence (PubMed): 10100195, 11420179, 3057511
Follows, from another pathway: CDP-ETA and DAG are converted to PE by CEPT1/EPT1 (in Synthesis of PE); 1-acyl LPE is acylated to PE by LPEAT (in Acyl chain remodelling of PE); 2-acyl LPE is acylated to PE by LPEAT (in Acyl chain remodelling of PE)

Genes (5): SPAC13G7.12c, SPAC22A12.10, SPCC1827.02c, cho1, ned1